Organism: Sinomonas humi. Proteins placed by automatic annotation (unreviewed entries).

Sub-pathway: glycine from L-serine
Step 1 of 1: glycine hydroxymethyltransferase (EC 2.1.2.1). Genes: glyA (LK10_18270, A0A0B2AGU9), glyA (LK10_13025, A0A0B2AJZ4), glyA (LK10_04640, A0A0B2AMF9)
  (6R)-5,10-methylene-5,6,7,8-tetrahydrofolate + glycine + H2O = (6S)-5,6,7,8-tetrahydrofolate + L-serine [RHEA:15481]

Pathway: glycine biosynthesis (amino-acid biosynthesis) in Sinomonas humi.
